# Novobiocin biosynthesis - Neisseria lactamica
KEGG pathway nla00401
Organism: Neisseria lactamica (Prokaryotes > Bacteria > Betaproteobacteria > Neisseria)
The steps and any description are KEGG's general ones. This genome's genes are matched to them by orthology.
Class: Metabolism > Biosynthesis of other secondary metabolites

Reactions
L-Tyrosine <=> 3-(4-Hydroxyphenyl)pyruvate. L-Tyrosine + 2-Oxoglutarate <=> 3-(4-Hydroxyphenyl)pyruvate + L-Glutamate (R00734, EC 2.6.1.1, 2.6.1.57, 2.6.1.9). Catalysed by aspartate aminotransferase: aspC (NLA_17000); histidinol-phosphate aminotransferase: hisC (NLA_7010); aromatic-amino-acid transaminase: tyrB (NLA_6040).
Prephenate => 3-(4-Hydroxyphenyl)pyruvate. Prephenate + NAD+ <=> 3-(4-Hydroxyphenyl)pyruvate + CO2 + NADH + H+ (R01728, EC 1.3.1.12). Catalysed by prephenate dehydrogenase: NLA_4830.
